Pathway: Glycosaminoglycan biosynthesis - chondroitin sulfate / dermatan sulfate - Zalophus californianus (California sea lion)
KEGG pathway zca00532
Organism: Zalophus californianus (California sea lion) (Eukaryotes > Animals > Mammals > Carnivora)
Genes are placed on KEGG's reference pathway by orthology. The organism may not use every step.
Class: Metabolism > Glycan biosynthesis and metabolism

Glycosaminoglycan biosynthesis, linkage tetrasaccharide (module M00057, complete in this genome)
1) [Protein]-L-serine => (Xyl)1 (Ser)1. UDP-D-xylose + [Protein]-L-serine <=> UDP + G00154 (R05925, EC 2.4.2.26). Catalysed by protein xylosyltransferase: XYLT2 (113908265), XYLT1 (113932290).
2) (Xyl)1 (Ser)1 => (Gal)1 (Xyl)1 (Ser)1. UDP-D-galactose + G00154 <=> UDP + G00155 (R05926, EC 2.4.1.133). Catalysed by xylosylprotein 4-beta-galactosyltransferase: B4GALT7 (113929186), 118356697.
3) (Gal)1 (Xyl)1 (Ser)1 => (Gal)2 (Xyl)1 (Ser)1. UDP-D-galactose + G00155 <=> UDP + G00156 (R05927, EC 2.4.1.134). Catalysed by galactosylxylosylprotein 3-beta-galactosyltransferase: B3GALT6 (113928681).
4) (Gal)2 (Xyl)1 (Ser)1 => (Gal)2 (GlcA)1 (Xyl)1 (Ser)1. UDP-D-glucuronate + G00156 <=> UDP + G00157 (R05928, EC 2.4.1.135). Catalysed by galactosylgalactosylxylosylprotein 3-beta-glucuronosyltransferase 3: B3GAT3 (113914299).

Glycosaminoglycan biosynthesis, chondroitin sulfate backbone (module M00058, complete in this genome)
1) (Gal)2 (GlcA)1 (Xyl)1 (Ser)1 => (Gal)2 (GalNAc)1 (GlcA)1 (Xyl)1 (Ser)1. UDP-N-acetyl-D-galactosamine + G00157 <=> UDP + G00158 (R05929, EC 2.4.1.174). Catalysed by chondroitin sulfate N-acetylgalactosaminyltransferase 1/2: CSGALNACT2 (113919765), CSGALNACT1 (113924441).
2) (Gal)2 (GalNAc)1 (GlcA)1 (Xyl)1 (Ser)1 => (Gal)2 (GalNAc)1 (GlcA)2 (Xyl)1 (Ser)1. UDP-D-glucuronate + G00158 <=> UDP + G00159 (R05931, EC 2.4.1.226). Catalysed by chondroitin polymerizing factor: CHPF (113919329); chondroitin polymerizing factor 2: CHPF2 (113911219); chondroitin sulfate synthase: CHSY1 (113910165), CHSY3 (113929153).
3) (Gal)2 (GalNAc)1 (GlcA)2 (Xyl)1 (Ser)1 => (Gal)2 (GalNAc)2 (GlcA)2 (Xyl)1 (Ser)1. UDP-N-acetyl-D-galactosamine + G00159 <=> UDP + G00160 (R05932, EC 2.4.1.175). Catalysed by chondroitin polymerizing factor: CHPF; chondroitin sulfate synthase: CHSY1, CHSY3.

Further reactions
* Chondroitin <=> Dermatan (R04104, EC 5.1.3.19). Catalysed by chondroitin-glucuronate 5-epimerase: DSEL (113912669), DSE (113927004).

Other genes on the map
* CHST11 (113922461): carbohydrate sulfotransferase 11 isoform X1 [K01017; EC 2.8.2.5]
* CHST3 (113923410): carbohydrate sulfotransferase 3 [K01020; EC 2.8.2.17]
* UST (113927141): dermatan/chondrotin sulfate uronyl 2-O-sulfotransferase UST [K03193; EC 2.8.2.-]
* CHST12 (113932718): carbohydrate sulfotransferase 12 [K04742; EC 2.8.2.5]
* CHST7 (113930208): carbohydrate sulfotransferase 7 [K04743; EC 2.8.2.17]
* CHST13 (113917888): carbohydrate sulfotransferase 13 isoform X1 [K07779; EC 2.8.2.5]
* CHST14 (113909586): LOW QUALITY PROTEIN: carbohydrate sulfotransferase 14 [K08105; EC 2.8.2.35]
* CHST15 (113922968): carbohydrate sulfotransferase 15 [K08106; EC 2.8.2.33]

Modules complete in this genome
* Glycosaminoglycan biosynthesis, linkage tetrasaccharide (M00057)
* Glycosaminoglycan biosynthesis, chondroitin sulfate backbone (M00058)
